Organism: Lachancea lanzarotensis. Proteins placed by automatic annotation (unreviewed entries).

Sub-pathway: L-tryptophan from chorismate
Step 4 of 5: indole-3-glycerol-phosphate synthase (EC 4.1.1.48); anthranilate synthase (EC 4.1.3.27). Genes: LALA0_S06e00364g (A0A0C7NAX1)
  1-(2-carboxyphenylamino)-1-deoxy-D-ribulose 5-phosphate + H(+) = (1S,2R)-1-C-(indol-3-yl)glycerol 3-phosphate + CO2 + H2O [RHEA:23476]
  chorismate + L-glutamine = anthranilate + pyruvate + L-glutamate + H(+) [RHEA:21732]
Step 5 of 5: tryptophan synthase (EC 4.2.1.20). Genes: LALA0_S01e12310g (A0A0C7N1T4)
  (1S,2R)-1-C-(indol-3-yl)glycerol 3-phosphate + L-serine = D-glyceraldehyde 3-phosphate + L-tryptophan + H2O [RHEA:10532]

Not placed at a step:
Other members. Genes: LALA0_S01e07052g (A0A0C7MKF0), LALA0_S09e05930g (A0A0C7MVF3)

Pathway: L-tryptophan biosynthesis (amino-acid biosynthesis) in Lachancea lanzarotensis.
